A KEGG organism pathway
Organism: Marinobacterium aestuarii (Prokaryotes > Bacteria > other Gammaproteobacteria > Marinobacterium)
The steps and any description are KEGG's general ones. This genome's genes are matched to them by orthology.

Interactions and regulation (reference wiring, genes placed by orthology)
* A8C75_06170 [iscS]/A8C75_03385 [iscS] activates A8C75_16900 [TST]/A8C75_17535 [TST].
* A8C75_06170 [iscS]/A8C75_03385 [iscS] activates A8C75_13070 [tusA]/A8C75_07820 [tusA].
* A8C75_13070 [tusA]/A8C75_07820 [tusA] activates A8C75_09430 [tusD].
* A8C75_09430 [tusD] activates A8C75_09425 [tusC] and A8C75_09415 [tusE].
* A8C75_09415 [tusE] activates A8C75_12190 [mnmA] by binding.
* A8C75_21100 [moaD]/A8C75_11940 [moaD]/A8C75_20690 [moaD] binds A8C75_19070 [moeB].
* A8C75_21100 [moaD]/A8C75_11940 [moaD]/A8C75_20690 [moaD] activates A8C75_12180 [MOCS2B].
* A8C75_06170 [iscS]/A8C75_03385 [iscS] activates A8C75_19070 [moeB].
* A8C75_09420 [tusB] activates A8C75_09425 [tusC].
* A8C75_06170 [iscS]/A8C75_03385 [iscS] activates A8C75_03485 [thiI].

Genes
* A8C75_06170: cysteine desulfurase IscS [K04487; EC 2.8.1.7]
* A8C75_03385: hypothetical protein [K04487; EC 2.8.1.7]
* A8C75_16900: 3-mercaptopyruvate sulfurtransferase [K01011; EC 2.8.1.1, 2.8.1.2]
* A8C75_17535: thiosulfate sulfurtransferase [K01011; EC 2.8.1.1, 2.8.1.2]
* A8C75_13070: tRNA 2-thiouridine(34) synthase TusA [K04085; EC 2.8.1.-]
* A8C75_07820: SirA family protein [K04085; EC 2.8.1.-]
* A8C75_09420: hypothetical protein [K07237]
* A8C75_09425: tRNA 2-thiouridine(34) synthase TusC [K07236]
* A8C75_09430: tRNA 2-thiouridine(34) synthase TusD [K07235; EC 2.8.1.-]
* A8C75_09415: sulfur relay protein TusE [K11179; EC 2.8.1.-]
* A8C75_12190: tRNA 2-thiouridine(34) synthase MnmA [K00566; EC 2.8.1.13]
* A8C75_12180: molybdenum cofactor biosynthesis protein MoaE [K03635; EC 2.8.1.12]
* A8C75_19815: cyclic pyranopterin phosphate synthase MoaA [K03639; EC 4.1.99.22]
* A8C75_21100: molybdopterin converting factor subunit 1 [K03636]
* A8C75_11940: hypothetical protein [K03636]
* A8C75_20690: thiamine biosynthesis protein ThiS [K03636]
* A8C75_19070: molybdopterin-synthase adenylyltransferase MoeB [K21029; EC 2.7.7.80]
* A8C75_21105: molybdenum cofactor biosynthesis protein C [K03637; EC 4.6.1.17]
* A8C75_21120: molybdenum cofactor biosynthesis protein B [K03638; EC 2.7.7.75]
* A8C75_03485: tRNA 4-thiouridine(8) synthase ThiI [K03151; EC 2.8.1.4]
* A8C75_00415: thiamine biosynthesis protein ThiS [K03154]
* A8C75_19770: thiamine biosynthesis protein ThiS [K03154]

This pathway is Sulfur relay system - Marinobacterium aestuarii.
KEGG pathway mars04122
Class: Genetic Information Processing > Folding, sorting and degradation

Ubiquitin and ubiquitin-like proteins (Ubls) are signalling messengers that control many cellular functions, such as cell proliferation, apoptosis, and DNA repair. It is suggested that Ub-protein modification evolved from prokaryotic sulfurtransfer systems. Molybdenum cofactor (Moco) and thiamin are sulfur-containing cofactors whose biosynthesis includes a key sulfur transfer step that uses unique sulfur carrier proteins, MoaD and ThiS. Ubiquitin, MoaD, and ThiS are all structurally related proteins whose C-termini are activated through adenylation by homologous E1-like enzymes. s2T biosynthesis may share similar chemistry with Moco and thiamin synthesis. In Saccharomyces cerevisiae, Urm1 and Uba4 function as part of a ubl protein conjugation system, though they have sequence homology to bacterial sulfur-transfer enzymes and the ability to function in sulfur transfer.
